Fbxo47
Organism: Rattus norvegicus (translated from human by orthology)
Identifier: D4AA98

Regulation collected from pathway and interaction resources:
A0A0G2JSI8 regulates transcription of Fbxo47 [HTRIdb; PMID 20610535]